# AMPK signaling pathway - Bison bison bison (American bison)
KEGG pathway bbis04152
Organism: Bison bison bison (American bison) (Eukaryotes > Animals > Mammals > Artiodactyla)
Derived from the reference map by orthology, which does not show that the pathway is active here.
Class: Environmental Information Processing > Signal transduction

## Interactions and regulation (reference wiring, genes placed by orthology)
Key: -> activation, -| inhibition, => induced expression, =| repressed expression, --- binding, -+- dissociation, ..> indirect effect, -/- lost interaction, ... state change.
beta-D-Fructose 2,6-bisphosphate -> PFKL/PFKP/PFKM
beta-D-Fructose 2,6-bisphosphate -| FBP1/FBP2
HNF4A => G6PC3/G6PC1/G6PC2; PCK2/PCK1
LEP -> LEPR
MAP3K7 -> PRKAA1 group (PRKAA1, PRKAA2, PRKAB2, PRKAB1, PRKAG1, PRKAG3, 105001097 [PRKAG]) (phosphorylation)
PRKAA1 group -| ELAVL1
PRKAA1 group -> PFKFB2 group (PFKFB2, PFKFB3, PFKFB4, 105000833 [PFKFB1]); EEF2K; PPARGC1A; MLYCD; the complex of TSC1 + 104985533 [TSC2] (phosphorylation)
PRKAA1 group -| CRTC2; GYS1/GYS2; LIPE; HMGCR; ACACB; ACACA; MTOR/RPTOR/AKT1S1; TBC1D1; CFTR (phosphorylation)
PRKAA1 group -> 104994511 [CD36]/104994513 [CD36]/104994562 [CD36] (indirect effect)
PRKAA1 group -| SREBF1 (indirect effect)
CRTC2 => PCK2/PCK1; PPARGC1A
EEF2K -| EEF2
ELAVL1 -> CCND1; CCNA1/CCNA2
PPARGC1A ... PPARGC1A
PPARGC1A => SLC2A4
TBC1D1 -| RAB2A group (RAB2A, RAB8A, RAB10, RAB11B, RAB14)
RAB2A group -> SLC2A4
SREBF1 => FASN; ACACA; SCD5/SCD
the complex of TSC1 + 104985533 [TSC2] -| RHEB
RHEB -> MTOR/RPTOR/AKT1S1
MTOR/RPTOR/AKT1S1 -> RPS6KB2/RPS6KB1; PPARG
MTOR/RPTOR/AKT1S1 -| EIF4EBP1; ULK1
CREB1 group (CREB1, CREB3L3, CREB3L4, CREB3L1, CREB3, CREB3L2, CREB5) --- CRTC2
ADIPOQ -> ADIPOR1/ADIPOR2
ADIPOR1/ADIPOR2 -> Calcium cation (indirect effect)
Calcium cation -> CAMKK2
CAMKK2 -> PRKAA1 group (phosphorylation)
ADRA1A -> PRKAA1 group (indirect effect)
the complex of STRADA/STRADB + CAB39L/CAB39 + STK11 -> PRKAA1 group (phosphorylation)
NAD+ -> SIRT1
FOXO1/FOXO3 ... FOXO1/FOXO3
CIDEA -| PRKAA1 group
Malonyl-CoA -| CPT1A/CPT1B/CPT1C
IGF1 -> IGF1R
IGF1R -> IRS1 group (IRS1, IRS2, IRS4, 104987149 [IRS3])
IRS1 group -> PIK3CD group (PIK3CD, PIK3CA, PIK3CB, PIK3R3, PIK3R1, 104992716 [PIK3R1_2_3])
PIK3CD group -> Phosphatidylinositol-3,4,5-trisphosphate
Phosphatidylinositol-3,4,5-trisphosphate -> PDPK1
PDPK1 -> AKT2 group (AKT2, 104986245 [AKT], 104989637 [AKT], 105003597 [AKT]) (phosphorylation)
AKT2 group -| the complex of TSC1 + 104985533 [TSC2]
INSR -> IRS1 group

## Genes
HMGCR (104994134): 3-hydroxy-3-methylglutaryl-Coenzyme A reductase [K00021; EC 1.1.1.34]
SCD5 (104992918): stearoyl-CoA desaturase 5 [K00507; EC 1.14.19.1]
SCD (105002714): acyl-CoA desaturase [K00507; EC 1.14.19.1]
FASN (105000597): fatty acid synthase [K00665; EC 2.3.1.85]
GYS1 (104995634): glycogen [starch] synthase, muscle [K00693; EC 2.4.1.11]
GYS2 (105000210): glycogen [starch] synthase, liver [K00693; EC 2.4.1.11]
PFKL (104984928): LOW QUALITY PROTEIN: ATP-dependent 6-phosphofructokinase, liver type [K00850; EC 2.7.1.11]
PFKP (104986010): LOW QUALITY PROTEIN: ATP-dependent 6-phosphofructokinase, platelet type [K00850; EC 2.7.1.11]
PFKM (104986825): ATP-dependent 6-phosphofructokinase, muscle type [K00850; EC 2.7.1.11]
PIK3CD (104996058): phosphatidylinositol 4,5-bisphosphate 3-kinase catalytic subunit delta isoform [K00922; EC 2.7.1.153]
PIK3CA (104999978): phosphatidylinositol 4,5-bisphosphate 3-kinase catalytic subunit alpha isoform [K00922; EC 2.7.1.153]
PIK3CB (105001799): phosphatidylinositol 4,5-bisphosphate 3-kinase catalytic subunit beta isoform [K00922; EC 2.7.1.153]
G6PC3 (104982995): glucose-6-phosphatase 3 [K01084; EC 3.1.3.9]
G6PC1 (104990412): glucose-6-phosphatase isoform X1 [K01084; EC 3.1.3.9]
G6PC2 (105002357): glucose-6-phosphatase 2 [K01084; EC 3.1.3.9]
PFKFB3 (104998132): 6-phosphofructo-2-kinase/fructose-2, 6-bisphosphatase 3 isoform X1 [K01103; EC 2.7.1.105, 3.1.3.46]
MLYCD (104996526): malonyl-CoA decarboxylase, mitochondrial isoform X1 [K01578; EC 4.1.1.9]
PCK2 (104982022): phosphoenolpyruvate carboxykinase [GTP], mitochondrial [K01596; EC 4.1.1.32]
PCK1 (104989962): LOW QUALITY PROTEIN: phosphoenolpyruvate carboxykinase, cytosolic [GTP] [K01596; EC 4.1.1.32]
ACACB (104980082): acetyl-CoA carboxylase 2 [K01946; EC 6.4.1.2, 6.3.4.14, 2.1.3.15]
104992716: phosphoinositide-3-kinase regulatory subunit alpha/beta/delta [K02649]
PIK3R3 (104994333): phosphatidylinositol 3-kinase regulatory subunit gamma isoform X1 [K02649]
PIK3R1 (104998445): phosphatidylinositol 3-kinase regulatory subunit alpha isoform X1 [K02649]
EEF2 (104979674): elongation factor 2 [K03234]
PPP2R1A (104982191): serine/threonine-protein phosphatase 2A 65 kDa regulatory subunit A alpha isoform isoform X1 [K03456]
PPP2R1B (105005078): serine/threonine-protein phosphatase 2A 65 kDa regulatory subunit A beta isoform [K03456]
FBP1 (104985725): fructose-1,6-bisphosphatase 1 [K03841; EC 3.1.3.11]
FBP2 (104985726): fructose-1,6-bisphosphatase isozyme 2 [K03841; EC 3.1.3.11]
ADRA1A (104988723): alpha-1A adrenergic receptor isoform X1 [K04135]
PPP2R2A (104988728): serine/threonine-protein phosphatase 2A 55 kDa regulatory subunit B alpha isoform isoform X1 [K04354]
PPP2R2C (104994293): protein phosphatase 2, regulatory subunit B, gamma [K04354]
PPP2R2B (104996269): serine/threonine-protein phosphatase 2A 55 kDa regulatory subunit B beta isoform isoform X1 [K04354]
PPP2R2D (105002745): LOW QUALITY PROTEIN: serine/threonine-protein phosphatase 2A 55 kDa regulatory subunit B delta isoform [K04354]
PPP2CB (104987748): serine/threonine-protein phosphatase 2A catalytic subunit beta isoform isoform X1 [K04382; EC 3.1.3.16]
PPP2CA (104991861): serine/threonine-protein phosphatase 2A catalytic subunit alpha isoform [K04382; EC 3.1.3.16]
104995460: serine/threonine-protein phosphatase 2A catalytic subunit beta isoform [K04382; EC 3.1.3.16]
MAP3K7 (104984790): mitogen-activated protein kinase kinase kinase 7 isoform X1 [K04427; EC 2.7.11.25]
104986245: RAC-gamma serine/threonine-protein kinase-like [K04456; EC 2.7.11.1]
104989637: RAC-alpha serine/threonine-protein kinase-like [K04456; EC 2.7.11.1]
AKT2 (104995356): RAC-beta serine/threonine-protein kinase [K04456; EC 2.7.11.1]
105003597: RAC-gamma serine/threonine-protein kinase [K04456; EC 2.7.11.1]
CCND1 (104987056): G1/S-specific cyclin-D1 [K04503]
INSR (104979781): insulin receptor isoform X1 [K04527; EC 2.7.10.1]
RPS6KB2 (104986966): ribosomal protein S6 kinase beta-2 [K04688; EC 2.7.11.1]
RPS6KB1 (105004076): ribosomal protein S6 kinase beta-1 isoform X1 [K04688; EC 2.7.11.1]
CFTR (104981947): cystic fibrosis transmembrane conductance regulator [K05031; EC 5.6.1.6]
LEPR (104996148): leptin receptor isoform X1 [K05062]
IGF1R (104992840): LOW QUALITY PROTEIN: insulin-like growth factor 1 receptor [K05087; EC 2.7.10.1]
LEP (104982352): leptin [K05424]
IGF1 (104998318): insulin-like growth factor I isoform X1 [K05459]
CREB1 (105003702): cyclic AMP-responsive element-binding protein 1 isoform X1 [K05870]
104994511: platelet glycoprotein 4 [K06259]
104994513: platelet glycoprotein 4-like [K06259]
104994562: LOW QUALITY PROTEIN: platelet glycoprotein 4-like [K06259]
PDPK1 (104988870): 3-phosphoinositide-dependent protein kinase 1 isoform X1 [K06276; EC 2.7.11.1]
CCNA1 (104985447): cyclin-A [K06627]
CCNA2 (105001881): cyclin-A [K06627]
IRS2 (104982211): insulin receptor substrate 2 [K07187]
LIPE (104990488): hormone-sensitive lipase isoform X1 [K07188; EC 3.1.1.79]
SLC2A4 (104993926): solute carrier family 2, facilitated glucose transporter member 4 isoform X1 [K07191]
SREBF1 (104990662): sterol regulatory element-binding transcription factor 1 [K07197]
PRKAA1 (104998527): 5'-AMP-activated protein kinase catalytic subunit alpha-1 isoform X1 [K07198; EC 2.7.11.31]
PRKAA2 (105000165): 5'-AMP-activated protein kinase catalytic subunit alpha-2 isoform X1 [K07198; EC 2.7.11.31]
PRKAB2 (104983718): 5'-AMP-activated protein kinase subunit beta-2 [K07199]
PRKAB1 (104989653): 5'-AMP-activated protein kinase subunit beta-1 [K07199]
105001097: 5'-AMP-activated protein kinase, regulatory gamma subunit [K07200]
PRKAG1 (105001467): 5'-AMP-activated protein kinase subunit gamma-1 [K07200]
PRKAG3 (105003858): 5'-AMP-activated protein kinase subunit gamma-3 [K07200]
FOXO1 (104985463): forkhead box protein O1 [K07201]
PPARGC1A (104988558): alpha peroxisome proliferator-activated receptor gamma coactivator 1-alpha [K07202]
MTOR (104995846): serine/threonine-protein kinase mTOR [K07203; EC 2.7.11.1]
RPTOR (105000418): regulatory-associated protein of mTOR isoform X1 [K07204]
EIF4EBP1 (104987728): eukaryotic translation initiation factor 4E-binding protein 1 [K07205]
TSC1 (105000870): hamartin [K07206]
104985533: tuberous sclerosis 2 [K07207]
RHEB (105001181): GTP-binding protein Rheb [K07208]
HNF4A (104989350): hepatocyte nuclear factor 4-alpha [K07292]
ADIPOQ (104998631): adiponectin [K07296]
ADIPOR1 (104981826): adiponectin receptor [K07297]
ADIPOR2 (104992249): adiponectin receptor [K07297]
STK11 (104991948): serine/threonine-protein kinase STK11 [K07298; EC 2.7.11.1]
CAMKK2 (104989679): calcium/calmodulin-dependent protein kinase kinase 2 [K07359; EC 2.7.11.17]
RAB2A (104987897): ras-related protein Rab-2A [K07877]
RAB14 (104994762): ras-related protein Rab-14 [K07881]
RAB8A (104992643): ras-related protein Rab-8A [K07901]
RAB10 (104989050): ras-related protein Rab-10 [K07903]
RAB11B (104979751): ras-related protein Rab-11B [K07905]
STRADA (105000503): STE20-related kinase adapter protein alpha [K08271]
CAB39L (104985496): calcium binding protein 39 [K08272]
CAB39 (104986426): calcium binding protein 39 [K08272]
EEF2K (104986560): eukaryotic elongation factor 2 kinase [K08292; EC 2.7.11.20]
PPARG (105004745): peroxisome proliferator-activated receptor gamma isoform X1 [K08530]
CPT1A (104986938): carnitine O-palmitoyltransferase 1, liver isoform [K08765; EC 2.3.1.21]
CREB5 (104999800): cyclic AMP-responsive element-binding protein 5 isoform X1 [K09047]
CREB3L3 (104979678): cyclic AMP-responsive element-binding protein 3-like protein 3 isoform X1 [K09048]
CREB3L4 (104987449): cyclic AMP-responsive element-binding protein 3-like protein 4 isoform X1 [K09048]
CREB3L1 (104990331): cyclic AMP-responsive element-binding protein 3-like protein 1 [K09048]
CREB3 (104993012): cyclic AMP-responsive element-binding protein 3 isoform X1 [K09048]
CREB3L2 (104997842): cyclic AMP-responsive element-binding protein 3-like protein 2 [K09048]
FOXO3 (105000706): forkhead box protein O3 [K09408]
ACACA (105004048): LOW QUALITY PROTEIN: acetyl-CoA carboxylase 1 [K11262; EC 6.4.1.2, 6.3.4.14, 2.1.3.15]
SIRT1 (104997542): NAD-dependent protein deacetylase sirtuin-1 [K11411; EC 2.3.1.286]
PPP2R3B (104981835): serine/threonine-protein phosphatase 2A regulatory subunit B'' subunit beta [K11583]
PPP2R3C (104985235): serine/threonine-protein phosphatase 2A regulatory subunit B'' subunit gamma isoform X1 [K11583]
PPP2R3A (105001822): serine/threonine-protein phosphatase 2A regulatory subunit B'' subunit alpha isoform X1 [K11583]
PPP2R5B (104987202): serine/threonine-protein phosphatase 2A 56 kDa regulatory subunit beta isoform isoform X1 [K11584]
PPP2R5E (104993494): serine/threonine-protein phosphatase 2A 56 kDa regulatory subunit epsilon isoform isoform X1 [K11584]
PPP2R5C (104996946): serine/threonine-protein phosphatase 2A 56 kDa regulatory subunit gamma isoform isoform X1 [K11584]
PPP2R5A (104998031): serine/threonine-protein phosphatase 2A 56 kDa regulatory subunit alpha isoform [K11584]
PPP2R5D (105005228): serine/threonine-protein phosphatase 2A 56 kDa regulatory subunit delta isoform [K11584]
ELAVL1 (104979760): ELAV-like protein 1 [K13088]
IRS1 (104986454): insulin receptor substrate 1 [K16172]
AKT1S1 (104995737): proline-rich AKT1 substrate 1 [K16184]
CRTC2 (104987452): CREB-regulated transcription coactivator 2 [K16333]
104987149: insulin receptor substrate 3 [K17445]
IRS4 (104983354): insulin receptor substrate 4 [K17446]
STRADB (105003658): STE20-related kinase adapter protein beta [K17532]
TBC1D1 (104997574): TBC1 domain family member 1 [K18341]
105000833: 6-phosphofructo-2-kinase/fructose-2, 6-bisphosphatase 1-like [K19028; EC 2.7.1.105, 3.1.3.46]
PFKFB2 (104998834): 6-phosphofructo-2-kinase/fructose-2, 6-bisphosphatase 2 isoform X1 [K19029; EC 2.7.1.105, 3.1.3.46]
PFKFB4 (104997241): 6-phosphofructo-2-kinase/fructose-2, 6-bisphosphatase 4 [K19030; EC 2.7.1.105, 3.1.3.46]
CPT1B (104989722): carnitine O-palmitoyltransferase 1, muscle isoform [K19523; EC 2.3.1.21]
CPT1C (104995670): LOW QUALITY PROTEIN: carnitine O-palmitoyltransferase 1, brain isoform [K19524; EC 2.3.1.21]
ULK1 (104997628): LOW QUALITY PROTEIN: serine/threonine-protein kinase ULK1 [K21357; EC 2.7.11.1]
CIDEA (105002450): cell death activator CIDE-A [K25893]
